Glycine biosynthesis in Streptomyces atratus

Class: Amino-acid biosynthesis. Proteins placed by automatic annotation (unreviewed entries).

Sub-pathway: glycine from L-serine
Step 1 of 1: glycine hydroxymethyltransferase (EC 2.1.2.1). Genes: glyA (SAMN02787144_100213, A0A1K1VM65), glyA (SAMN02787144_100810, A0A1K2B4B1), glyA (SAMN02787144_1012116, A0A1K2D2D4)
  (6R)-5,10-methylene-5,6,7,8-tetrahydrofolate + glycine + H2O = (6S)-5,6,7,8-tetrahydrofolate + L-serine [RHEA:15481]
